Pathway: Bacterial secretion system - Borreliella californiensis
KEGG pathway bcaf03070
Organism: Borreliella californiensis (Prokaryotes > Bacteria > Spirochaetota > Borreliella)
The steps and any description are KEGG's general ones. This genome's genes are matched to them by orthology.
Only part of this genome's gene assignments is listed here.
Class: Environmental Information Processing > Membrane transport

Genes
secA (QIA17_01280): preprotein translocase subunit SecA [K03070; EC 7.4.2.8]
secD (QIA17_03815): preprotein translocase subunit SecD [K03072]
secE (QIA17_02470): preprotein translocase subunit SecE [K03073]
secF (QIA17_03820): preprotein translocase subunit SecF [K03074]
secG (QIA17_00800): preprotein translocase subunit SecG [K03075]
secY (QIA17_03025): preprotein translocase subunit SecY [K03076]
ffh (QIA17_04025): signal recognition particle subunit SRP54 [K03106; EC 3.6.5.4]
ftsY (QIA17_00910): fused signal recognition particle receptor [K03110]
yajC (QIA17_03810): preprotein translocase subunit YajC [K03210]
yidC (QIA17_02725): YidC/Oxa1 family membrane protein insertase [K03217]
QIA17_01230: TolC family protein [K12340]
